Regulon: Rsa1.0_00408.1_g00004.1 targets
Species: Raphanus sativus
Database: PlantRegMap
Method: promoter motif matches that lie in conserved elements or pass the FunTFBS conservation filter

Targets with a functional binding site (FunTFBS) (13):
Rsa1.0_02415.1_g00003.1 Rsa1.0_00323.1_g00013.1 Rsa1.0_00329.1_g00004.1 Rsa1.0_00065.1_g00020.1 Rsa1.0_01010.1_g00011.1 Rsa1.0_05817.1_g00002.1 Rsa1.0_00153.1_g00034.1 Rsa1.0_00369.1_g00025.1 Rsa1.0_00348.1_g00003.1 Rsa1.0_00008.1_g00051.1 Rsa1.0_00323.1_g00012.1 Rsa1.0_00829.1_g00012.1 Rsa1.0_05570.1_g00001.1

Targets with a motif in a conserved element (68):
Rsa1.0_04332.1_g00005.1 Rsa1.0_01561.1_g00002.1 Rsa1.0_00457.1_g00036.1 Rsa1.0_00439.1_g00016.1 Rsa1.0_03847.1_g00001.1 Rsa1.0_04282.1_g00003.1 Rsa1.0_00226.1_g00015.1 Rsa1.0_02975.1_g00005.1 Rsa1.0_01052.1_g00002.1 Rsa1.0_00940.1_g00017.1 Rsa1.0_01322.1_g00003.1 Rsa1.0_00572.1_g00011.1 Rsa1.0_00743.1_g00003.1 Rsa1.0_04689.1_g00002.1 Rsa1.0_00262.1_g00018.1 Rsa1.0_03572.1_g00005.1 Rsa1.0_00898.1_g00016.1 Rsa1.0_00104.1_g00005.1 Rsa1.0_00047.1_g00027.1 Rsa1.0_02663.1_g00014.1 Rsa1.0_00127.1_g00022.1 Rsa1.0_00017.1_g00024.1 Rsa1.0_00553.1_g00012.1 Rsa1.0_00835.1_g00011.1 Rsa1.0_02749.1_g00003.1
Rsa1.0_00269.1_g00027.1 Rsa1.0_00034.1_g00022.1 Rsa1.0_00005.1_g00007.1 Rsa1.0_06037.1_g00001.1 Rsa1.0_01448.1_g00011.1 Rsa1.0_00198.1_g00031.1 Rsa1.0_02682.1_g00001.1 Rsa1.0_03205.1_g00002.1 Rsa1.0_00015.1_g00048.1 Rsa1.0_00067.1_g00046.1 Rsa1.0_00877.1_g00008.1 Rsa1.0_00553.1_g00013.1 Rsa1.0_00394.1_g00007.1 Rsa1.0_02737.1_g00003.1 Rsa1.0_00189.1_g00005.1 Rsa1.0_01182.1_g00025.1 Rsa1.0_00356.1_g00003.1 Rsa1.0_02422.1_g00001.1 Rsa1.0_03572.1_g00004.1 Rsa1.0_00489.1_g00004.1 Rsa1.0_00040.1_g00036.1 Rsa1.0_00713.1_g00009.1 Rsa1.0_06604.1_g00002.1 Rsa1.0_00301.1_g00053.1 Rsa1.0_03474.1_g00005.1
Rsa1.0_05379.1_g00001.1 Rsa1.0_01566.1_g00001.1 Rsa1.0_02573.1_g00007.1 Rsa1.0_00090.1_g00021.1 Rsa1.0_00713.1_g00010.1 Rsa1.0_01134.1_g00002.1 Rsa1.0_00094.1_g00031.1 Rsa1.0_00018.1_g00035.1 Rsa1.0_00053.1_g00004.1 Rsa1.0_00015.1_g00059.1 Rsa1.0_01526.1_g00006.1 Rsa1.0_02990.1_g00003.1 Rsa1.0_01285.1_g00014.1 Rsa1.0_00438.1_g00005.1 Rsa1.0_00007.1_g00039.1 Rsa1.0_00712.1_g00005.1 Rsa1.0_00508.1_g00015.1 Rsa1.0_00207.1_g00021.1
